Cationic antimicrobial peptide (CAMP) resistance - Polaribacter haliotis
KEGG pathway phal01503
Organism: Polaribacter haliotis (Prokaryotes > Bacteria > Bacteroidota > Polaribacter)
Genes are placed on KEGG's reference pathway by orthology. The organism may not use every step.
Class: Human Diseases > Drug resistance: antimicrobial

## Interactions and regulation (reference wiring, genes placed by orthology)
Key: -> activation, -| inhibition, => induced expression, =| repressed expression, --- binding, -+- dissociation, ..> indirect effect, -/- lost interaction, ... state change.
lpxA -> KDO2-lipid A

## Genes
H9I45_15620: N-acetylmuramoyl-L-alanine amidase [K01448; EC 3.5.1.28]
H9I45_05310: trypsin-like peptidase domain-containing protein [K04771; EC 3.4.21.107]
H9I45_04160: peptidylprolyl isomerase [K03767; EC 5.2.1.8]
H9I45_13475: peptidylprolyl isomerase [K03767; EC 5.2.1.8]
H9I45_11465: TolC family protein [K12340]
H9I45_11895: TolC family protein [K12340]
lpxA (H9I45_03125): acyl-ACP--UDP-N-acetylglucosamine O-acyltransferase [K00677; EC 2.3.1.129]
